One subsystem of Path2Models BMID000000140701, a genome-scale metabolic model of Drosophila yakuba: 23 reactions and 28 genes.
The model assigns no subsystems; reactions are grouped by the KEGG pathway of their KEGG reaction, so a group may be only a fragment of its pathway. Arrows are two-way because the pipeline did not curate directions.

reaction | equation | compartment | EC | gene rule | PMID
dihydrofolate:NADP+ oxidoreductase | H(+) + NADPH + folate <-> dihydrofolate(2-) + NADP(+) | intracellular | 1.5.1.3 | Dhfr [Dyak_GE24403] | -
5,6,7,8-tetrahydrofolate:NAD+ oxidoreductase | H(+) + NADH(2-) + dihydrofolate(2-) <-> (6S)-5,6,7,8-tetrahydrofolate + NAD(+) | intracellular | 1.5.1.3 | Dhfr [Dyak_GE24403] | -
dihydrofolate:NAD+ oxidoreductase | H(+) + NADH(2-) + folate <-> dihydrofolate(2-) + NAD(+) | intracellular | 1.5.1.3 | Dhfr [Dyak_GE24403] | -
5,6,7,8-tetrahydrofolate:NADP+ oxidoreductase | H(+) + dihydrofolate(2-) + NADPH <-> NADP(+) + (6S)-5,6,7,8-tetrahydrofolate | intracellular | 1.5.1.3 | Dhfr [Dyak_GE24403] | -
5,6,7,8-tetrahydrofolate:NADP+ oxidoreductase | 2 H(+) + 2 NADPH + folate <-> 2 NADP(+) + (6S)-5,6,7,8-tetrahydrofolate | intracellular | 1.5.1.3 | Dhfr [Dyak_GE24403] | -
6-Lactoyl-5,6,7,8-tetrahydropterin:NADP+ 2'-oxidoreductase | H(+) + 6-pyruvoyl-5,6,7,8-tetrahydropterin + NADPH <-> 6-lactoyl-5,6,7,8-tetrahydropterin + NADP(+) | intracellular | 1.1.1.153, 1.1.1.220 | LOC6525305 [Dyak_GE17449] or Sptr [Dyak_GE17450] | -
Tetrahydrobiopterin:NADP+ oxidoreductase | 5,6,7,8-tetrahydrobiopterin + NADP(+) <-> H(+) + 6-lactoyl-5,6,7,8-tetrahydropterin + NADPH | intracellular | 1.1.1.153, 1.1.1.325 | LOC6525305 [Dyak_GE17449] or Sptr [Dyak_GE17450] | -
5,6,7,8-tetrahydrobiopterin:NADP+ oxidoreductase | 5,6,7,8-tetrahydrobiopterin + NADP(+) <-> H(+) + D-erythro-7,8-dihydrobiopterin + NADPH | intracellular | 1.14.16.1, 1.5.1.3, 1.5.1.34 | Dhpr [Dyak_GE20807] | -
5,6,7,8-tetrahydrobiopterin:NAD+ oxidoreductase | 5,6,7,8-tetrahydrobiopterin + NAD(+) <-> H(+) + NADH(2-) + D-erythro-7,8-dihydrobiopterin | intracellular | 1.5.1.34 | Dhpr [Dyak_GE20807] | -
5,6,7,8-tetrahydrofolate:NAD+ oxidoreductase | 2 H(+) + 2 NADH(2-) + folate <-> (6S)-5,6,7,8-tetrahydrofolate + 2 NAD(+) | intracellular | 1.5.1.3 | Dhfr [Dyak_GE24403] | -
Tetrahydrofolate:L-glutamate gamma-ligase (ADP-forming) | ATP + (6S)-5,6,7,8-tetrahydrofolate + L-glutamate <-> a tetrahydrofolate-glutamate + ADP + phosphate | intracellular | 6.3.2.17 | Fpgs2 [Dyak_GE14783] or Fpgs1 [Dyak_GE17018] | -
tetrahydropteroyl-poly-gamma-glutamate gamma-glutamylhydrolase | (6S)-5,6,7,8-tetrahydrofolate + L-glutamate <-> Tetrahydrofolyl-[Glu](n) + H2O | intracellular | 3.4.19.9 | l(3)72Dp [Dyak_GE19534] or Dyak_GE23118 | -
Tetrahydrofolyl-[Glu](n):L-glutamate gamma-ligase (ADP-forming) | Tetrahydrofolyl-[Glu](n) + ATP + L-glutamate <-> Tetrahydrofolyl-[Glu](n) + ADP + phosphate | intracellular | 6.3.2.17 | Fpgs2 [Dyak_GE14783] or Fpgs1 [Dyak_GE17018] | -
7,8-dihydropteroate:L-glutamate ligase (ADP-forming) | H(+) + dihydrofolate(2-) + ADP + phosphate <-> ATP + L-glutamate + 7,8-dihydropteroate | intracellular | 6.3.2.12, 6.3.2.17 | Fpgs2 [Dyak_GE14783] or Fpgs1 [Dyak_GE17018] | -
GTP 8,9-hydrolase | H(+) + H2O + GTP <-> Formamidopyrimidine nucleoside triphosphate | intracellular | 3.5.4.16 | Pu [Dyak_GE12177] | -
formamidopyrimidine nucleoside triphosphate amidohydrolase | H2O + Formamidopyrimidine nucleoside triphosphate <-> 2 H(+) + formate + triaminopyrimidine triphosphate | intracellular | 3.5.4.16 | Pu [Dyak_GE12177] | -
2,5-Diaminopyrimidine nucleoside triphosphate mutase | H(+) + triaminopyrimidine triphosphate <-> 2,5-Diamino-6-(5'-triphosphoryl-3',4'-trihydroxy-2'-oxopentyl)- amino-4-oxopyrimidine | intracellular | 3.5.4.16 | Pu [Dyak_GE12177] | -
2-Amino-4-hydroxy-6-(erythro-1,2,3-trihydroxypropyl) dihydropteridine triphosphate hydrolase | H(+) + H2O + 7,8-dihydroneopterin 3'-triphosphate(4-) <-> 2,5-Diamino-6-(5'-triphosphoryl-3',4'-trihydroxy-2'-oxopentyl)- amino-4-oxopyrimidine | intracellular | 3.5.4.16 | Pu [Dyak_GE12177] | -
GTP 8,9-lyase (cyclic pyranopterin monophosphate-forming) | H2O + GTP <-> diphosphate(3-) + cyclic pyranopterin monophosphate hydrate | intracellular | 4.1.99.18 | Mocs1 [Dyak_GE21783] or Dyak_GE21784 | -
R09395 | cyclic pyranopterin monophosphate hydrate + 2 a sulfur acceptor <-> Molybdopterin | intracellular | - | Mocs2A [Dyak_GE10736] or Mocs2B [Dyak_GE10737] | -
2-Amino-4-hydroxy-6-(erythro-1,2,3-trihydroxypropyl) dihydropteridine triphosphate phosphohydrolase (alkaline optimum) | 3 H2O + 7,8-dihydroneopterin 3'-triphosphate(4-) <-> 2 H(+) + 3 phosphate + 7,8-dihydroneopterin | intracellular | 3.1.3.1 | Alp4 [Dyak_GE10917] or LOC6531595 [Dyak_GE11692] or LOC6531594 [Dyak_GE11693] or Alp7 [Dyak_GE11694] or Alp12 [Dyak_GE13250] or Alp11 [Dyak_GE17198] or Alp6 [Dyak_GE19286] or Alp10 [Dyak_GE20547] or Alp9 [Dyak_GE21498] or Alp1 [Dyak_GE22333] or Dyak_GE22974 or Alp13 [Dyak_GE24706] or Alp5 [Dyak_GE25027] or LOC6536364 [Dyak_GE25953] | -
2-amino-4-hydroxy-6-(erythro-1,2,3-trihydroxypropyl) dihydropteridine triphosphate lyase | H(+) + triphosphate(4-) + 6-pyruvoyl-5,6,7,8-tetrahydropterin <-> H(+) + 7,8-dihydroneopterin 3'-triphosphate(4-) | intracellular | 4.2.3.12 | purple [Dyak_GE12609] | -
7,8-dihydroneopterin 3'-triphosphate acetaldehyde-lyase (6-carboxy-5,6,7,8-tetrahydropterin and triphosphate-forming) | H(+) + H2O + 7,8-dihydroneopterin 3'-triphosphate(4-) <-> 2 H(+) + 6-carboxy-5,6,7,8-tetrahydropterin + triphosphate(4-) + acetaldehyde | intracellular | 4.1.2.50 | purple [Dyak_GE12609] | -

Genes: Dhfr, LOC6525305, Sptr, Fpgs2, Fpgs1, Dhpr, Pu, l(3)72Dp, Dyak_GE23118, Alp4, LOC6531595, LOC6531594, Alp7, Alp12, Alp11, Alp6, Alp10, Alp9, Alp1, Dyak_GE22974, Alp13, Alp5, LOC6536364, purple, Mocs1, Dyak_GE21784, Mocs2A, Mocs2B

Subsystem: Folate biosynthesis